Taurine biosynthesis in Pan paniscus

Class: Organosulfur biosynthesis. Proteins placed by automatic annotation (unreviewed entries).

Sub-pathway: hypotaurine from L-cysteine
Step 1 of 2: cysteine dioxygenase (EC 1.13.11.20). Genes: ENSPPAG00000043076.1 (A0A2R9CIL3)
  L-cysteine + O2 = 3-sulfino-L-alanine + H(+) [RHEA:20441]
